Menaquinone biosynthesis in Zhihengliuella halotolerans

Class: Quinol/quinone metabolism. Proteins placed by automatic annotation (unreviewed entries).

Sub-pathway: menaquinol from 1,4-dihydroxy-2-naphthoate
Step 1 of 2: 1,4-dihydroxy-2-naphthoate polyprenyltransferase (EC 2.5.1.74). Genes: menA (EV380_1923, A0A4Q8ADK6)
  an all-trans-polyprenyl diphosphate + 1,4-dihydroxy-2-naphthoate + H(+) = a 2-demethylmenaquinol + CO2 + diphosphate [RHEA:26478]
Step 2 of 2: demethylmenaquinone methyltransferase (EC 2.1.1.163). Genes: menG (EV380_0217, A0A4Q8AAX5)
  a 2-demethylmenaquinol + S-adenosyl-L-methionine = a menaquinol + S-adenosyl-L-homocysteine + H(+) [RHEA:42640]

Not placed at a step:
Member: o-succinylbenzoate synthase (EC 4.2.1.113). Genes: menC (EV380_0210, A0A4V2G9K2)
  (1R,6R)-6-hydroxy-2-succinyl-cyclohexa-2,4-diene-1-carboxylate = 2-succinylbenzoate + H2O [RHEA:10196]
Member: 2-succinyl-5-enolpyruvyl-6-hydroxy-3-cyclohexene-1-carboxylic-acid synthase (EC 2.2.1.9). Genes: menD (EV380_0212, A0A4Q8A9G6)
  isochorismate + 2-oxoglutarate + H(+) = 5-enolpyruvoyl-6-hydroxy-2-succinyl-cyclohex-3-ene-1-carboxylate + CO2 [RHEA:25593]
Member: 1,4-dihydroxy-2-naphthoyl-CoA synthase (EC 4.1.3.36). Genes: menB (EV380_1921, A0A4Q8ADP6)
  2-succinylbenzoyl-CoA + H(+) = 1,4-dihydroxy-2-naphthoyl-CoA + H2O [RHEA:26562]
